Protein modification > glycosylation > N-linked glycosylation > complex N-glycan maturation > alpha-1,4-fucosyltransferase
Glycine max, MapMan bin assignment (MapMan store resource 533)

Identifier: 18.1.1.6.10
Parent bin: Protein modification > glycosylation > N-linked glycosylation > complex N-glycan maturation

Genes assigned to this bin (4):
- LOC100791990 (alpha-(1,4)-fucosyltransferase)
- LOC100792300 (alpha-(1,4)-fucosyltransferase)
- LOC100792111 (alpha-(1,4)-fucosyltransferase)
- LOC100792965 (alpha-(1,4)-fucosyltransferase)
